One subsystem of EMBL GEMs Nostoc piscinale CENA21, a genome-scale metabolic model of Nostoc piscinale CENA21: 12 reactions and 15 genes.
The model file names no subsystems; reactions are grouped by the subsystem or pathway that their identifiers have in BiGG, VMH, KEGG or MetaCyc, so a group may be only a fragment of its pathway.

reaction | equation | compartment | EC | gene rule | PMID
Beta-D-Glucose-6-phosphate NADP+ 1-oxoreductase | NADP+ + Beta D glucose 6 phosphate => 6-phospho-D-glucono-1,5-lactone + H+ + NADPH | cytosol | 1.1.1.49 | WP_062290200.1 | -
Glucose 6-phosphate dehydrogenase | D-Glucose 6-phosphate + NADP+ <=> 6-phospho-D-glucono-1,5-lactone + H+ + NADPH | cytosol | 1.1.1.49 | WP_062290200.1 or WP_062296335.1 | -
6-phosphogluconolactonase | 6-phospho-D-glucono-1,5-lactone + H2O => 6-Phospho-D-gluconate + H+ | cytosol | 3.1.1.31 | WP_062296605.1 | -
Phosphogluconate dehydrogenase | 6-Phospho-D-gluconate + NADP+ => CO2 + NADPH + D-Ribulose 5-phosphate | cytosol | 1.1.1.44 | WP_011316750.1 or WP_062297919.1 | -
Ribulose 5-phosphate 3-epimerase | D-Ribulose 5-phosphate <=> D-Xylulose 5-phosphate | cytosol | 5.1.3.1 | WP_062288635.1 | -
Transketolase | Alpha-D-Ribose 5-phosphate + D-Xylulose 5-phosphate <=> Glyceraldehyde 3-phosphate + Sedoheptulose 7-phosphate | cytosol | 2.2.1.1 | WP_062290114.1 or WP_062296475.1 | -
Transaldolase | Glyceraldehyde 3-phosphate + Sedoheptulose 7-phosphate <=> D-Erythrose 4-phosphate + D-Fructose 6-phosphate | cytosol | 2.2.1.2 | WP_062290202.1 or WP_062294608.1 | -
Sedoheptulose 1,7-bisphosphate D-glyceraldehyde-3-phosphate-lyase | Sedoheptulose 1,7-bisphosphate <=> Dihydroxyacetone phosphate + D-Erythrose 4-phosphate | cytosol | 4.1.2.13 | WP_062296770.1 | -
Transketolase | D-Erythrose 4-phosphate + D-Xylulose 5-phosphate <=> D-Fructose 6-phosphate + Glyceraldehyde 3-phosphate | cytosol | 2.2.1.1 | WP_062290114.1 or WP_062296475.1 | -
Phosphofructokinase (s7p) | ATP + Sedoheptulose 7-phosphate => ADP + H+ + Sedoheptulose 1,7-bisphosphate | cytosol | 2.7.1.11 | WP_062295204.1 | -
Sedoheptulose-bisphosphatase | H2O + Sedoheptulose 1,7-bisphosphate => Phosphate + Sedoheptulose 7-phosphate | cytosol | 3.1.3.37 | WP_062287330.1 or WP_062290205.1 | -
Ribose-5-phosphate isomerase | Alpha-D-Ribose 5-phosphate <=> D-Ribulose 5-phosphate | cytosol | 5.3.1.6 | WP_062294787.1 | -

Genes: WP_062296770.1, WP_062290200.1, WP_062296335.1, WP_011316750.1, WP_062297919.1, WP_062295204.1, WP_062296605.1, WP_062288635.1, WP_062294787.1, WP_062287330.1, WP_062290205.1, WP_062290202.1, WP_062294608.1, WP_062290114.1, WP_062296475.1

Subsystem: Pentose phosphate pathway